MapMan bin: Solute transport > carrier-mediated transport > MFS superfamily > sugar transporter (SUT/SUC)
Species: Cardamine hirsuta
Database: MapMan bin assignment (PLAZA 5.0)
Identifier: 24.2.2.4
Parent bin: Solute transport > carrier-mediated transport > MFS superfamily

Genes assigned to this bin (8):
CARHR010080, CARHR023080, CARHR064690, CARHR064700, CARHR145290, CARHR179040, CARHR206880, CARHR260550
